Glycine cleavage in Glycocaulis alkaliphilus 6B-8

Genome GCF_004000605.1 (Alphaproteobacteria); 5 of 5 orthologous groups present.

- GcvP1, Glycine cleavage system protein P (pyridoxal-binding), N-terminal domain (COG0403; EC 1.4.4.2): X907_RS05780 (WP_127566133.1, 448 aa)
  N(6)-[(R)-lipoyl]-L-lysyl-[glycine-cleavage complex H protein] + glycine + H(+) = N(6)-[(R)-S(8)-aminomethyldihydrolipoyl]-L-lysyl-[glycine-cleavage complex H protein] + CO2
- GcvP2, Glycine cleavage system protein P (pyridoxal-binding), C-terminal domain (COG1003; EC 1.4.4.2): X907_RS05785 (WP_127566135.1, 526 aa)
  N(6)-[(R)-lipoyl]-L-lysyl-[glycine-cleavage complex H protein] + glycine + H(+) = N(6)-[(R)-S(8)-aminomethyldihydrolipoyl]-L-lysyl-[glycine-cleavage complex H protein] + CO2
- GcvT, Glycine cleavage system protein T (aminomethyltransferase) (COG0404; EC 2.1.2.10): X907_RS05765 (WP_127566127.1, 369 aa)
  N(6)-[(R)-S(8)-aminomethyldihydrolipoyl]-L-lysyl-[protein] + (6S)-5,6,7,8-tetrahydrofolate = N(6)-[(R)-dihydrolipoyl]-L-lysyl-[protein] + (6R)-5,10-methylene-5,6,7,8-tetrahydrofolate + NH4(+)
- GcvH, Glycine cleavage system protein H (lipoate-binding) (COG0509): X907_RS05770 (WP_127566129.1, 121 aa)
- Lpd, Dihydrolipoyl dehydrogenase (COG1249; EC 1.8.1.4): X907_RS07235 (WP_127566665.1, 460 aa), X907_RS08560 (WP_127567072.1, 470 aa), X907_RS12245 (WP_127568413.1, 473 aa), X907_RS12460 (WP_127568495.1, 473 aa), X907_RS13820 (WP_127568984.1, 467 aa)
  N(6)-[(R)-dihydrolipoyl]-L-lysyl-[protein] + NAD(+) = N(6)-[(R)-lipoyl]-L-lysyl-[protein] + NADH + H(+)
